MapMan bin: Photosynthesis > photophosphorylation > chlororespiration > NADH dehydrogenase-like (NDH) complex > membrane subcomplex M > component NdhD
Species: Aegilops tauschii
Database: MapMan bin assignment (PLAZA 5.0)
Identifier: 1.1.8.1.1.4
Parent bin: Photosynthesis > photophosphorylation > chlororespiration > NADH dehydrogenase-like (NDH) complex > membrane subcomplex M

Genes assigned to this bin (2):
- AET1Gv20467400
- AET2Gv21219000
